A KEGG organism pathway
Organism: Megasphaera massiliensis (Prokaryotes > Bacteria > other Bacillota > Megasphaera)
Derived from the reference map by orthology, which does not show that the pathway is active here.

Reaction sequence 1:
1. Acetyl-CoA <=> Acetyl phosphate. Acetyl-CoA + Orthophosphate <=> CoA + Acetyl phosphate (R00230, EC 2.3.1.8). Catalysed by phosphate acetyltransferase: LCQ47_05550, pta (LCQ47_06850).
2. Acetyl phosphate <=> Acetate. ATP + Acetate <=> ADP + Acetyl phosphate (R00315, EC 2.7.2.1). Catalysed by acetate kinase: LCQ47_00400.

Further reactions:
Pyruvate <=> Acetyl-CoA. 2 Reduced ferredoxin + Acetyl-CoA + CO2 + 2 H+ <=> 2 Oxidized ferredoxin + Pyruvate + CoA (R01196, EC 1.2.7.1). Catalysed by pyruvate-ferredoxin/flavodoxin oxidoreductase: nifJ (LCQ47_00420), nifJ (LCQ47_04750), nifJ (LCQ47_09380).
Pyruvate <=> Acetyl-CoA. Pyruvate + CoA + Oxidized flavodoxin <=> Acetyl-CoA + CO2 + Reduced flavodoxin (R10866, EC 1.2.8.1). Catalysed by pyruvate-ferredoxin/flavodoxin oxidoreductase: nifJ.
Pyruvate <=> Phosphoenolpyruvate. ATP + Pyruvate + H2O <=> AMP + Phosphoenolpyruvate + Orthophosphate (R00199, EC 2.7.9.2). Catalysed by pyruvate, water dikinase: ppsA (LCQ47_10320).
Phosphoenolpyruvate => Pyruvate. ATP + Pyruvate <=> ADP + Phosphoenolpyruvate (R00200, EC 2.7.1.40). Catalysed by pyruvate kinase: pyk (LCQ47_07020), LCQ47_10225.
Acetyl-CoA => Acetoacetyl-CoA. 2 Acetyl-CoA <=> CoA + Acetoacetyl-CoA (R00238, EC 2.3.1.9). Catalysed by acetyl-CoA C-acetyltransferase: LCQ47_04540, LCQ47_04545.
(S)-Malate <=> Pyruvate. (S)-Malate + NAD+ <=> Pyruvate + CO2 + NADH + H+ (R00214, EC 1.1.1.38). Catalysed by malate dehydrogenase (oxaloacetate-decarboxylating): LCQ47_11600.
Pyruvate => Oxaloacetate. ATP + Pyruvate + HCO3- <=> ADP + Orthophosphate + Oxaloacetate (R00344, EC 6.4.1.1). Catalysed by pyruvate carboxylase: LCQ47_10415.
Acetyl-CoA <=> Acetate. Acetyl-CoA + Propanoate <=> Acetate + Propanoyl-CoA (R00928, EC 2.8.3.1). Catalysed by propionate CoA-transferase: LCQ47_02425, pct (LCQ47_06160), LCQ47_07620, LCQ47_08915.
Acetyl-CoA => alpha-Isopropylmalate. alpha-Isopropylmalate + CoA <=> Acetyl-CoA + 3-Methyl-2-oxobutanoic acid + H2O (R01213, EC 2.3.3.13). Catalysed by 2-isopropylmalate synthase: LCQ47_00740.
Phosphoenolpyruvate => Pyruvate. Nucleoside triphosphate + Pyruvate <=> NDP + Phosphoenolpyruvate (R02320, EC 2.7.1.40). Catalysed by pyruvate kinase: pyk, LCQ47_10225.
Oxaloacetate => Pyruvate. Oxaloacetate + 2 Sodium cation <=> Pyruvate + CO2 + 2 Sodium cation (R12212, EC 7.2.4.2). Catalysed by oxaloacetate decarboxylase (Na+ extruding) subunit alpha: LCQ47_04865.
(S)-Malate <=> Fumarate. (S)-Malate <=> Fumarate + H2O (R01082, EC 4.2.1.2). Catalysed by fumarate hydratase, class II: fumC (LCQ47_02420).
(S)-Malate => (S)-Lactate. (S)-Malate <=> (S)-Lactate + CO2 (R11074, EC 4.1.1.101). Catalysed by malolactic enzyme: LCQ47_03895.
(S)-Lactate <=> (R)-Lactate (R01450, EC 5.1.2.1). Catalysed by lactate racemase: larA (LCQ47_05050), larA (LCQ47_09450), larA (LCQ47_10510).
Acetaldehyde <=> Acetate. Acetaldehyde + NAD+ + H2O <=> Acetate + NADH + H+ (R00710, EC 1.2.1.3). Catalysed by aldehyde dehydrogenase (NAD+): LCQ47_03465, LCQ47_11595.
(R)-S-Lactoylglutathione => (R)-Lactate. (R)-S-Lactoylglutathione + H2O <=> Glutathione + (R)-Lactate (R01736, EC 3.1.2.6). Catalysed by hydroxyacylglutathione hydrolase: LCQ47_00445.
(R)-S-Lactoylglutathione <=> Methylglyoxal. (R)-S-Lactoylglutathione <=> Glutathione + Methylglyoxal (R02530, EC 4.4.1.5). Catalysed by lactoylglutathione lyase: LCQ47_04440.

Other genes on the map:
LCQ47_01740: fumarylacetoacetate hydrolase family protein [K29029; EC 5.3.2.2]

The pathway described above: Pyruvate metabolism - Megasphaera massiliensis
KEGG pathway mmax00620
Class: Metabolism > Carbohydrate metabolism

Modules complete in this genome:
Phosphate acetyltransferase-acetate kinase pathway, acetyl-CoA => acetate (M00579)
Pyruvate oxidation, pyruvate => acetyl-CoA (M00307)
